# Lipoic acid metabolism - Leuconostoc kimchii
KEGG pathway lki00785
Organism: Leuconostoc kimchii (Prokaryotes > Bacteria > Bacilli > Leuconostoc)
Genes are placed on KEGG's reference pathway by orthology. The organism may not use every step.
Only part of this genome's gene assignments is listed here.
Class: Metabolism > Metabolism of cofactors and vitamins

Pyruvate oxidation, pyruvate => acetyl-CoA (module M00307, complete in this genome):
1) Pyruvate + Thiamin diphosphate => 2-(alpha-Hydroxyethyl)thiamine diphosphate. Pyruvate + Thiamin diphosphate <=> 2-(alpha-Hydroxyethyl)thiamine diphosphate + CO2 (R00014, EC 1.2.4.1). Catalysed by pyruvate dehydrogenase E1 component subunit alpha: LKI_02950; pyruvate dehydrogenase E1 component subunit beta: LKI_02945.
2) 2-(alpha-Hydroxyethyl)thiamine diphosphate + Enzyme N6-(lipoyl)lysine <=> [Dihydrolipoyllysine-residue acetyltransferase] S-acetyldihydrolipoyllysine + Thiamin diphosphate (R03270, EC 1.2.4.1). Catalysed by pyruvate dehydrogenase E1 component subunit alpha: LKI_02950; pyruvate dehydrogenase E1 component subunit beta: LKI_02945.
3) [Dihydrolipoyllysine-residue acetyltransferase] S-acetyldihydrolipoyllysine => Acetyl-CoA + Enzyme N6-(dihydrolipoyl)lysine. Acetyl-CoA + Enzyme N6-(dihydrolipoyl)lysine <=> CoA + [Dihydrolipoyllysine-residue acetyltransferase] S-acetyldihydrolipoyllysine (R02569, EC 2.3.1.12). Catalysed by pyruvate dehydrogenase E2 component (dihydrolipoyllysine-residue acetyltransferase): LKI_02940.
Alternative to steps 1-3: Pyruvate => Acetyl-CoA. Pyruvate + CoA + NAD+ <=> Acetyl-CoA + CO2 + NADH + H+ (R00209, EC 1.2.1.104). Catalysed by pyruvate dehydrogenase E1 component subunit alpha: LKI_02950; pyruvate dehydrogenase E1 component subunit beta: LKI_02945; dihydrolipoyl dehydrogenase: LKI_02935; pyruvate dehydrogenase E2 component (dihydrolipoyllysine-residue acetyltransferase): LKI_02940.
4) Enzyme N6-(dihydrolipoyl)lysine <=> Enzyme N6-(lipoyl)lysine. Enzyme N6-(dihydrolipoyl)lysine + NAD+ <=> Enzyme N6-(lipoyl)lysine + NADH + H+ (R07618, EC 1.8.1.4). Catalysed by dihydrolipoyl dehydrogenase: LKI_02935.

Further reactions:
Dihydrolipoylprotein <=> Lipoylprotein. Dihydrolipoylprotein + NAD+ <=> Lipoylprotein + NADH + H+ (R03815, EC 1.8.1.4). Catalysed by dihydrolipoyl dehydrogenase: LKI_02935.
(R)-Lipoate => Lipoyl-AMP. ATP + (R)-Lipoate <=> Diphosphate + Lipoyl-AMP (R07770, EC 6.3.1.20). Catalysed by lipoate---protein ligase: LKI_02955.
Octanoic acid => [Lipoyl-carrier protein E2]-N6-octanoyl-L-lysine. ATP + Octanoic acid + Lipoyl-carrier protein E2 <=> [Lipoyl-carrier protein E2]-N6-octanoyl-L-lysine + AMP + Diphosphate (R12429, EC 6.3.1.20). Catalysed by lipoate---protein ligase: LKI_02955.
(R)-Lipoate => Lipoylprotein. ATP + (R)-Lipoate + Glycine cleavage system H <=> Lipoylprotein + AMP + Diphosphate (R12433, EC 6.3.1.20). Catalysed by lipoate---protein ligase: LKI_02955.
Dihydrolipoate => Dihydrolipoyl-AMP. ATP + Dihydrolipoate <=> Dihydrolipoyl-AMP + Diphosphate (R12434). Catalysed by lipoate---protein ligase: LKI_02955.
(R)-Lipoate => Enzyme N6-(lipoyl)lysine. ATP + (R)-Lipoate + Lipoyl-carrier protein E2 <=> Enzyme N6-(lipoyl)lysine + AMP + Diphosphate (R12449, EC 6.3.1.20). Catalysed by lipoate---protein ligase: LKI_02955.

Modules complete in this genome:
Pyruvate oxidation, pyruvate => acetyl-CoA (M00307)
